One subsystem of AGORA2 Bacteroides dorei CL02T00C15, a genome-scale metabolic model of Bacteroides dorei CL02T00C15, version 2.01: 180 reactions and 4 genes.

reaction | equation | compartment | EC | gene rule | PMID
1-hydroxy S-ibuprofen beta-glucuronidase  extracellular, periplasmatic | 1-hydroxy S-ibuprofen-glucuronide + H2O -> 1-hydroxy S-ibuprofen + D-glucuronate + H+ | periplasm | - | - | -
1-OH-midazolam-glucuronide beta-glucuronidase  extracellular, periplasmatic | 1-OH-midazolam-glucuronide + H2O -> 1-OH-midazolam + D-glucuronate | periplasm | - | - | -
2-hydroxy-atorvastatin-acyl-glucuronide beta-glucuronidase  extracellular, periplasmatic | 2-hydroxy-atorvastatin-acyl-glucuronide + H2O -> 2-hydroxy-atorvastatin-acid / ortho-hydroxy-atorvastatin acid + D-glucuronate + H+ | periplasm | - | - | -
2-hydroxy-atorvastatin-lactone-glucuronide beta-glucuronidase  extracellular, periplasmatic | 2-hydroxy-atorvastatin-lactone-glucuronide + H2O -> 2-hydroxy-atorvastatin-lactone / ortho-hydroxy-atorvastatin lactone + D-glucuronate | periplasm | - | - | -
2-hydroxy-S-ibuprofen beta-glucuronidase  extracellular, periplasmatic | 2-hydroxy S-ibuprofen-glucuronide + H2O -> 2-hydroxy-S-ibuprofen + D-glucuronate + H+ | periplasm | - | - | -
2-Hydroxy Carbamazepine Glucuronide beta-glucuronidase  extracellular, periplasmatic | 2-Hydroxy Carbamazepine Glucuronide + H2O -> 2-Hydroxycarbamazepine + D-glucuronate | periplasm | - | - | -
2-Hydroxymetronidazole Glucuronide beta-glucuronidase  extracellular, periplasmatic | 2-Hydroxymetronidazole Glucuronide + H2O -> 2-Hydroxymetronidazole + D-glucuronate | periplasm | - | - | -
3-hydroxy S-ibuprofen beta-glucuronidase  extracellular, periplasmatic | 3-hydroxy S-ibuprofen-glucuronide + H2O -> 3-hydroxy S-ibuprofen + D-glucuronate + H+ | periplasm | - | - | -
3-Hydroxy Carbamazepine Glucuronide beta-glucuronidase  extracellular, periplasmatic | 3-Hydroxy Carbamazepine Glucuronide + H2O -> 3-Hydroxycarbamazepine + D-glucuronate | periplasm | - | - | -
3-Hydroxydesloratadine Glucuronide beta-glucuronidase  extracellular, periplasmatic | 3-Hydroxydesloratadine Glucuronide + H2O -> 3-Hydroxydesloratadine + D-glucuronate | periplasm | - | - | -
3-Hydroxy N-Desethylamiodarone Glucuronide (3-Hydroxy_MDEA_Glc) (M15) beta-glucuronidase  extracellular, periplasmatic | 3-Hydroxy N-Desethylamiodarone Glucuronide (3-Hydroxy_MDEA_Glc) (M15) + H2O -> 3-Hydroxy N-Desethylamiodarone (3-Hydroxy_MDEA) (M8) + D-glucuronate | periplasm | - | - | -
3-Hydroxymorphinan O-Glucuronide beta-glucuronidase  extracellular, periplasmatic | 3-Hydroxymorphinan O-Glucuronide + H2O -> 3-Hydroxymorphinan + D-glucuronate | periplasm | - | - | -
4-Dehydroxytempol 1-O-Glucuronide beta-glucuronidase  extracellular, periplasmatic | 4-Dehydroxytempol 1-O-Glucuronide + H2O -> 4-Dehydroxytempol + D-glucuronate + H+ | periplasm | - | - | -
4-OH-midazolam-glucuronide beta-glucuronidase  extracellular, periplasmatic | 4-OH-midazolam-glucuronide + H2O -> 4-OH-midazolam + D-glucuronate | periplasm | - | - | -
4-Hydroxydiclofenac Glucuronide beta-glucuronidase  extracellular, periplasmatic | 4-Hydroxydiclofenac Glucuronide + H2O -> 4-Hydroxydiclofenac + D-glucuronate + H+ | periplasm | - | - | -
4-Hydroxybenzyl Ketoprofen Glucuronide beta-glucuronidase  extracellular, periplasmatic | 4-Hydroxybenzyl Ketoprofen Glucuronide + H2O -> 4-Hydroxybenzyl Ketoprofen + D-glucuronate + H+ | periplasm | - | - | -
4-Hydroxy Levamisole Glucuronide beta-glucuronidase  extracellular, periplasmatic | 4-Hydroxy Levamisole Glucuronide + H2O -> 4-Hydroxy Levamisole (M1) + D-glucuronate | periplasm | - | - | -
4-Hydroxymethamphetamine Glucuronide beta-glucuronidase  extracellular, periplasmatic | 4-Hydroxymethamphetamine Glucuronide + H2O -> 4-Hydroxymethamphetamine + D-glucuronate + H+ | periplasm | - | - | -
4-Hydroxypropranolol Glucuronide beta-glucuronidase  extracellular, periplasmatic | 4-Hydroxypropranolol Glucuronide + H2O -> 4-Hydroxypropanolol + D-glucuronate | periplasm | - | - | -
4-Hydroxy Triazolam Glucuronide beta-glucuronidase  extracellular, periplasmatic | 4-Hydroxy Triazolam Glucuronide + H2O -> 4-Hydroxytriazolam + D-glucuronate | periplasm | - | - | -
4-Hydroxyvoriconazole Glucuronide beta-glucuronidase  extracellular, periplasmatic | 4-Hydroxyvoriconazole Glucuronide + H2O -> 4-Hydroxyvoriconazole + D-glucuronate + H+ | periplasm | - | - | -
5-hydroxy-fluvastatin-glucuronide beta-glucuronidase  extracellular, periplasmatic | 5-hydroxy-fluvastatin-glucuronide + H2O -> 5-hydroxy-fluvastatin + D-glucuronate | periplasm | - | - | -
5-Hydroxy-Sulfapyridine-O-Glucuronide beta-glucuronidase  extracellular, periplasmatic | 5-Hydroxy-Sulfapyridine-O-Glucuronide + H2O -> 5-Hydroxy-Sulfapyridine + D-glucuronate + H+ | periplasm | - | - | -
6-beta-OH-gliclazide-glucuronide beta-glucuronidase  extracellular, periplasmatic | 6-beta-OH-gliclazide-glucuronide + H2O -> 6-beta-OH-gliclazide + D-glucuronate | periplasm | - | - | -
6-hydroxy-fluvastatin-glucuronide beta-glucuronidase  extracellular, periplasmatic | 6-hydroxy-fluvastatin-glucuronide + H2O -> 6-hydroxy-fluvastatin + D-glucuronate | periplasm | - | - | -
7-beta-OH-gliclazide beta-glucuronidase  extracellular, periplasmatic | 7-beta-OH-gliclazide-glucuronide + H2O -> 7-beta-OH-gliclazide + D-glucuronate | periplasm | - | - | -
7-hydroxy-Efavirenz Glucuronide beta-glucuronidase  extracellular, periplasmatic | 7-hydroxy-Efavirenz Glucuronide + H2O -> 7-hydroxy-Efavirenz + D-glucuronate + H+ | periplasm | - | - | -
8 14-Dihydroxyefavirenz Glucuronide beta-glucuronidase  extracellular, periplasmatic | 8,14-Dihydroxyefavirenz Glucuronide + H2O -> 8,14-Dihydroxyefavirenz + D-glucuronate + H+ | periplasm | - | - | -
8-hydroxy-Efavirenz Glucuronide beta-glucuronidase  extracellular, periplasmatic | 8-hydroxy-Efavirenz Glucuronide + H2O -> 8-hydroxy-Efavirenz + D-glucuronate + H+ | periplasm | - | - | -
Acetaminophen glucuronide beta-glucuronidase  extracellular, periplasmatic | Acetaminophen glucuronide + H2O -> acetaminophen/ paracetamol + D-glucuronate | periplasm | - | - | -
Acetaminophen Glucuronide beta-glucuronidase  extracellular, periplasmatic | Acetaminophen Glucuronide + H2O -> acetaminophen/ paracetamol + D-glucuronate | periplasm | - | - | -
Acetyl 4-Aminobenzoylglycine Glucuronide beta-glucuronidase  extracellular, periplasmatic | Acetyl 4-Aminobenzoylglycine Glucuronide + H2O -> Acetyl 4-Aminobenzoylglycine + D-glucuronate | periplasm | - | - | -
Glycerone Phosphate Phosphohydrolase (Fostamatinib), periplasmatic | O2 [periplasm] + R788 (Fostamatinib) [periplasm] -> CO2 [periplasm] + H+ [cytosol] + phosphate [cytosol] + R406 [periplasm] | several | - | - | -
4-Hydroxyalprazolam Glucuronide beta-glucuronidase  extracellular, periplasmatic | 4-Hydroxyalprazolam Glucuronide + H2O -> 4-Hydroxyalprazolam + D-glucuronate | periplasm | - | - | -
Alpha-Hydroxyalprazolam Glucuronide beta-glucuronidase  extracellular, periplasmatic | Alpha-Hydroxyalprazolam Glucuronide + H2O -> Alpha-Hydroxyalprazolam + D-glucuronate | periplasm | - | - | -
Desmethylalfentanil Glucuronide (AM14 Glucuronide) beta-glucuronidase  extracellular, periplasmatic | Desmethylalfentanil Glucuronide (AM14 Glucuronide) + H2O -> Desmethylalfentanil (AM14) + D-glucuronate + H+ | periplasm | - | - | -
AM1c-glucuronide (cyclosporine) beta-glucuronidase  extracellular, periplasmatic | AM1c-glucuronide (cyclosporine) + H2O -> AM1c (cyclosporine) + D-glucuronate | periplasm | - | - | -
N-(4-Hydroxyphenyl)Propanamide Glucuronide (AM5 Glucuronide) beta-glucuronidase  extracellular, periplasmatic | N-(4-Hydroxyphenyl)Propanamide Glucuronide (AM5 Glucuronide) + H2O -> N-(4-Hydroxyphenyl)Propanamide (AM5) + D-glucuronate + H+ | periplasm | - | - | -
Desmethylnoralfentanil Glucuronide (AM6 Glucuronide) beta-glucuronidase  extracellular, periplasmatic | Desmethylnoralfentanil Glucuronide (AM6 Glucuronide) + H2O -> Desmethylnoralfentanil (AM6) + D-glucuronate + H+ | periplasm | - | - | -
Carboxylamiodarone Glucuronide (M19) beta-glucuronidase  extracellular, periplasmatic | Carboxylamiodarone Glucuronide (M19) + H2O -> Carboxylamiodarone (M12) + D-glucuronate + H+ | periplasm | - | - | -
Amiodarone Glucuronide (M16) beta-glucuronidase  extracellular, periplasmatic | Amiodarone Glucuronide (M16) + H2O -> Amiodarone + D-glucuronate + H+ | periplasm | - | - | -
Amantadine M6 Glucuronide beta-glucuronidase  extracellular, periplasmatic | Amantadine M6 Glucuronide + H2O -> Oxidation Product Of M3 M6 + D-glucuronate | periplasm | - | - | -
4-Aminobenzoylglycine Glucuronide beta-glucuronidase  extracellular, periplasmatic | 4-Aminobenzoylglycine Glucuronide + H2O -> 4-Aminobenzoylglycine + D-glucuronate | periplasm | - | - | -
atorvastatin-acyl-glucuronide / G2 beta-glucuronidase  extracellular, periplasmatic | atorvastatin-acyl-glucuronide / G2 -> atorvastatin-lactone + D-glucuronate | periplasm | - | - | -
atorvastatin-ether-glucuronide -G1 beta-glucuronidase  extracellular, periplasmatic | atorvastatin-ether-glucuronide -G1 + 2 H2O -> atorvastatin-acid + 2 D-glucuronate | periplasm | - | - | -
atorvastatin-lactone-ether-glucuronide / G3 beta-glucuronidase  extracellular, periplasmatic | atorvastatin-lactone-ether-glucuronide / G3 + H2O -> atorvastatin-lactone + D-glucuronate | periplasm | - | - | -
Bis-(P-Hydroxy-Phenyl)-Pyridyl-2-Methane Glucuronide beta-glucuronidase  extracellular, periplasmatic | Bis-(P-Hydroxy-Phenyl)-Pyridyl-2-Methane Glucuronide + H2O -> (Bis-(P-Hydroxyphenyl)-Pyridyl-2-Methane + D-glucuronate + H+ | periplasm | - | - | -
BILR M10 beta-glucuronidase  extracellular, periplasmatic | BILR M10 + H2O -> BILR 355 + D-glucuronate + H+ | periplasm | - | - | -
BILR M12 beta-glucuronidase  extracellular, periplasmatic | BILR M12 + H2O -> BILR M7 + D-glucuronate + H+ | periplasm | - | - | -
BILR M15 beta-glucuronidase  extracellular, periplasmatic | BILR M15 + H2O -> BILR M14 + D-glucuronate + H+ | periplasm | - | - | -
BILR M16 beta-glucuronidase  extracellular, periplasmatic | BILR M16 + H2O -> BILR 355 + D-glucuronate + H+ | periplasm | - | - | -
Bosentan Glucuronide beta-glucuronidase  extracellular, periplasmatic | Bosentan Glucuronide + H2O -> Bosentan + D-glucuronate + H+ | periplasm | - | - | -
Benzoic acid glucuronide beta-glucuronidase  extracellular, periplasmatic | Benzoic Acid Glucuronide + H2O -> benzoate + D-glucuronate + H+ | periplasm | - | - | -
Chloramphenicol Microbiota nitroreduction | Chloramphenicol + H+ + NADPH <-> H2O + NADP+ + Nitrosochloramphenicol | cytosol | - | 997875.3.1098.peg or 997875.3.3209.peg | -
S-carboxy ibuprofen beta-glucuronidase  extracellular, periplasmatic | S-carboxy ibuprofen glucuronide + H2O -> S-carboxy ibuprofen + D-glucuronate + H+ | periplasm | - | - | -
Carbamazepine Glucuronide beta-glucuronidase  extracellular, periplasmatic | Carbamazepine Glucuronide + H2O -> Carbamazepine + D-glucuronate | periplasm | - | - | -
CD6168 Glucuronide beta-glucuronidase  extracellular, periplasmatic | CD6168 Glucuronide + H2O -> CD6168 + D-glucuronate + 2 H+ | periplasm | - | - | -
Chloramphenicol 3-Glucuronide beta-glucuronidase  extracellular, periplasmatic | Chloramphenicol 3-Glucuronide + H2O -> Chloramphenicol + D-glucuronate | periplasm | - | - | -
Carboxycelecoxib Glucuronide beta-glucuronidase  extracellular, periplasmatic | Carboxycelecoxib Glucuronide + H2O -> Carboxycelecoxib + D-glucuronate + H+ | periplasm | - | - | -
Celecoxib Glucuronide beta-glucuronidase  extracellular, periplasmatic | Celecoxib Glucuronide + H2O -> Celecoxib + D-glucuronate | periplasm | - | - | -
Clopidogrel Acyl-Beta-D-Glucuronide beta-glucuronidase  extracellular, periplasmatic | Clopidogrel Acyl-Beta-D-Glucuronide + H2O -> Clopidogrel Carboxylic Acid + D-glucuronate | periplasm | - | - | -
cerivastatin-M1-glucuronide beta-glucuronidase  extracellular, periplasmatic | cerivastatin-M1-glucuronide + H2O -> cerivastatin-M1 + D-glucuronate | periplasm | - | - | -
cerivastatin-M23-glucuronide beta-glucuronidase  extracellular, periplasmatic | cerivastatin-M23-glucuronide + H2O -> cerivastatin-M23 + D-glucuronate | periplasm | - | - | -
Clonazepam Microbiota nitroreduction | Clonazepam + 3 H+ + 3 NADPH <-> 7-Aminoclonazepam + 2 H2O + 3 NADP+ | cytosol | - | 997875.3.1098.peg or 997875.3.3209.peg | -
Deaminated Amiodarone Glucuronide (M14) beta-glucuronidase  extracellular, periplasmatic | Deaminated Amiodarone Glucuronide (M14) + H2O -> Deaminated Amiodarone (M5) + D-glucuronate | periplasm | - | - | -
Diclofenac Acyl Glucuronide beta-glucuronidase  extracellular, periplasmatic | Diclofenac Acyl Glucuronide + H2O -> Diclofenac + D-glucuronate + H+ | periplasm | - | - | -
Di-N-Desethylamiodarone Glucuronide Conjugate (DDEA_Glc) beta-glucuronidase  extracellular, periplasmatic | Di-N-Desethylamiodarone Glucuronide Conjugate (DDEA_Glc) + H2O -> Di-N-Desethylamiodarone (DDEA) + D-glucuronate | periplasm | - | - | -
Desmethylastemozole Glucuronide beta-glucuronidase  extracellular, periplasmatic | Desmethylastemozole Glucuronide + H2O -> Desmethylastemizole + D-glucuronate | periplasm | - | - | -
Cytidine Deaminase (Gemcitabine) | Gemcitabine + H2O + H+ -> 2,2-Difluorodeoxyuridine + Ammonium | cytosol | - | 997875.3.655.peg | -
Digoxin 16-Glucuronide beta-glucuronidase  extracellular, periplasmatic | Digoxin 16-Glucuronide + H2O -> Digoxin + D-glucuronate + H+ | periplasm | - | - | -
Deleobuvir Glucuronide beta-glucuronidase  extracellular, periplasmatic | Deleobuvir Glucuronide + H2O -> Deleobuvir + D-glucuronate + 2 H+ | periplasm | - | - | -
Donepezil Metabolite M11 beta-glucuronidase  extracellular, periplasmatic | Donepezil Metabolite M11 + H2O -> 6-O-Desmethyldonepezil + D-glucuronate | periplasm | - | - | -
Donepezil Metabolite M12 beta-glucuronidase  extracellular, periplasmatic | Donepezil Metabolite M12 + H2O -> 5-O-Desmethyl Donepezil + D-glucuronate | periplasm | - | - | -
Donepezil Metabolite M13 beta-glucuronidase  extracellular, periplasmatic | Donepezil Metabolite M13 + H2O -> Donepezil Metabolite M9 + D-glucuronate | periplasm | - | - | -
Donepezil Metabolite M14 beta-glucuronidase  extracellular, periplasmatic | Donepezil Metabolite M14 + H2O -> Donepezil Metabolite M9 + D-glucuronate | periplasm | - | - | -
Etravarine Dihydroxylated Glucuronide beta-glucuronidase  extracellular, periplasmatic | Etravarine Dihydroxylated Glucuronide + H2O -> Etravarine Dihydroxylated (M4, M5, M6) + D-glucuronate + H+ | periplasm | - | - | -
Dihydroxyvoriconazole Glucuronide beta-glucuronidase  extracellular, periplasmatic | Dihydroxyvoriconazole Glucuronide + H2O -> Dihydroxyvoriconazole + D-glucuronate + H+ | periplasm | - | - | -
Dextrorphan O-Glucuronide beta-glucuronidase  extracellular, periplasmatic | Dextrorphan O-Glucuronide + H2O -> Dextrorphan + D-glucuronate + H+ | periplasm | - | - | -
Efavirenz Glucuronide beta-glucuronidase  extracellular, periplasmatic | Efavirenz Glucuronide + H2O -> Efavirenz + D-glucuronate + H+ | periplasm | - | - | -
Eltrombopag Glucuronide (M2) beta-glucuronidase  extracellular, periplasmatic | Eltrombopag Glucuronide (M2) + H2O -> Eltrombopag + D-glucuronate + H+ | periplasm | - | - | -
Eltrombopag M4 (Glucuronide Conjugate) beta-glucuronidase  extracellular, periplasmatic | Eltrombopag M4 (Glucuronide Conjugate) + H2O -> D-glucuronate + H+ + Sb_Y (Intermediate Of M4) | periplasm | - | - | -
Estradiol-17-glucuronide beta-glucuronidase  extracellular, periplasmatic | 17beta-estradiol 3-glucosiduronic acid + H2O -> Estradiol c + D-glucuronate + H+ | periplasm | - | - | -
Estriol-16-glucuronide beta-glucuronidase  extracellular, periplasmatic | 16-Glucuronide-estriol + H2O -> Estriol c + D-glucuronate + H+ | periplasm | - | - | -
Estrone-3-glucuronide beta-glucuronidase  extracellular, periplasmatic | estrone 3-glucosiduronic acid + H2O -> Estrone cytosol + D-glucuronate + H+ | periplasm | - | - | -
Ezetimibe Glucuronide beta-glucuronidase  extracellular, periplasmatic | Ezetimibe Glucuronide + H2O -> Ezetimibe + D-glucuronate | periplasm | - | - | -
fluvstatin-glucuronide beta-glucuronidase  extracellular, periplasmatic | fluvstatin-glucuronide + H2O -> fluvastatin + D-glucuronate | periplasm | - | - | -
des-isopropyl-dihydro-fluvastatin-tetranor-glucuronide beta-glucuronidase  extracellular, periplasmatic | des-isopropyl-dihydro-fluvastatin-tetranor-glucuronide + H2O -> des-isopropyl-dihydro-fluvastatin-tetranor + D-glucuronate | periplasm | - | - | -
B-Galactosidase (Lactulose), Extracellular, periplasmatic | H2O + Lactulose -> D-Fructose + D-Galactose | periplasm | - | - | -
Glycocholate hydrolysis by bile salt hydrolase (EC 3.5.1.24), periplasmatic | glycocholate + H2O -> Cholate + Glycine + H+ | periplasm | - | - | -
Galantamine Glucuronide beta-glucuronidase  extracellular, periplasmatic | Galantamine Glucuronide + H2O -> D-glucuronate + Galantamine | periplasm | - | - | -
Gemfibrozil 1-O-Beta-Glucuronide beta-glucuronidase  extracellular, periplasmatic | Gemfibrozil 1-O-Beta-Glucuronide + H2O -> D-glucuronate + Gemfibrozil + H+ | periplasm | - | - | -
M3 Glucuronide beta-glucuronidase  extracellular, periplasmatic | M3 Glucuronide + H2O -> D-glucuronate + Gemfibrozil M3 (Benzoic Acid Metabolite) + H+ | periplasm | - | - | -
M2 Glucuronide beta-glucuronidase  extracellular, periplasmatic | M2 Glucuronide + H2O -> D-glucuronate + Gemfibrozil M2 (Benzyl Alcohol Metabolite) + H+ | periplasm | - | - | -
M1 Glucuronide beta-glucuronidase  extracellular, periplasmatic | M1 Glucuronide + H2O -> D-glucuronate + Gemfibrozil M1 (4-Ring Hydroxylated Metabolite) + H+ | periplasm | - | - | -
glucuronide-thiomethyl-acetaminophen conjugate beta-glucuronidase  extracellular, periplasmatic | glucuronide-thiomethyl-acetaminophen conjugate + H2O -> D-glucuronate + thiomethyl-conjugate-acetaminophen | periplasm | - | - | -
H+/K+ Gastric/Non-Gastric P-ATPase And ABC ATPase, periplasmatic | ATP [cytosol] + H2O [cytosol] + potassium [periplasm] -> ADP [cytosol] + H+ [periplasm] + potassium [cytosol] + phosphate [cytosol] | several | 3.6.3.10, 3.6.3.12 | - | -
Hesperetin 3 7-Diglucuronide beta-glucuronidase  extracellular, periplasmatic | H2O + Hesperetin 3,7-Diglucuronide -> D-glucuronate + Hesperetin 3-O-Glucuronide (Aglycone Of Hesperidin) | periplasm | - | - | -
Hesperetin 3-O-Glucuronide (Aglycone Of Hesperidin) beta-glucuronidase  extracellular, periplasmatic | H2O + Hesperetin 3-O-Glucuronide (Aglycone Of Hesperidin) -> D-glucuronate + Hesperetin | periplasm | - | - | -
Hesperetin 3 7-Diglucuronide beta-glucuronidase  extracellular, periplasmatic | H2O + Hesperetin 3,7-Diglucuronide -> D-glucuronate + Hesperetin 7-O-Glucuronide (Aglycone Of Hesperidin) | periplasm | - | - | -
Hesperetin 7-O-Glucuronide (Aglycone Of Hesperidin) beta-glucuronidase  extracellular, periplasmatic | H2O + Hesperetin 7-O-Glucuronide (Aglycone Of Hesperidin) -> D-glucuronate + Hesperetin | periplasm | - | - | -
Hesperetin 3-O-Glucuronide 7-Sulfate beta-glucuronidase  extracellular, periplasmatic | H2O + Hesperetin 3-O-Glucuronide 7-Sulfate -> D-glucuronate + H+ + Hesperetin 7-O-Sulfate | periplasm | - | - | -
Hesperetin 7-O-Glucuronide 3-Sulfate beta-glucuronidase  extracellular, periplasmatic | H2O + Hesperetin 7-O-Glucuronide 3-Sulfate -> D-glucuronate + H+ + Hesperetin 3-O-Sulfate | periplasm | - | - | -
ibuprofen acyl glucuronide beta-glucuronidase  extracellular, periplasmatic | H2O + ibuprofen acyl glucuronide -> D-glucuronate + H+ + ibuprofen-S | periplasm | - | - | -
Indomethacin Glucuronide beta-glucuronidase  extracellular, periplasmatic | H2O + Indomethacin Glucuronide -> D-glucuronate + H+ + Indomethacin | periplasm | - | - | -
Indanyl Glucuronide M1 beta-glucuronidase  extracellular, periplasmatic | H2O + Indanyl Glucuronide M1 -> D-glucuronate + H+ + Indinavir | periplasm | - | - | -
Isosorbide 5-Mononitrate 2-Beta-D-Glucuronide beta-glucuronidase  extracellular, periplasmatic | H2O + Isosorbide 5-Mononitrate 2-Beta-D-Glucuronide -> D-glucuronate + Isosorbide 5-Mononitrate | periplasm | - | - | -
Ketoprofen Glucuronide beta-glucuronidase  extracellular, periplasmatic | H2O + Ketoprofen Glucuronide -> D-glucuronate + H+ + Ketoprofen (2-(3-Benzoylphenyl)Propionic Acid) | periplasm | - | - | -
Losartan-N1-glucuronide beta-glucuronidase  extracellular, periplasmatic | H2O + Losartan-N1-glucuronide -> D-glucuronate + H+ + Losartan | periplasm | - | - | -
Losartan-M4 (glucuronide derivative) beta-glucuronidase  extracellular, periplasmatic | H2O + Losartan-M4 (glucuronide derivative) -> D-glucuronate + H+ + Losartan-E3174/ losartan-M6 | periplasm | - | - | -
Losartan-N2-glucuronide / Losartan-M7 beta-glucuronidase  extracellular, periplasmatic | H2O + Losartan-N2-glucuronide / Losartan-M7 -> D-glucuronate + H+ + Losartan | periplasm | - | - | -
Midazolam-glucuronide beta-glucuronidase  extracellular, periplasmatic | H2O + Midazolam-Glucuronide -> D-glucuronate + Midazolam | periplasm | - | - | -
Midazolam Glucuronide beta-glucuronidase  extracellular, periplasmatic | H2O + Midazolam Glucuronide -> D-glucuronate + Midazolam | periplasm | - | - | -
Misonidazole Glucuronide beta-glucuronidase  extracellular, periplasmatic | H2O + Misonidazole Glucuronide -> D-glucuronate + Misonidazole | periplasm | - | - | -
Morphine 3-Glucuronide beta-glucuronidase  extracellular, periplasmatic | H2O + Morphine 3-Glucuronide -> D-glucuronate + H+ + Morphine | periplasm | - | - | -
Morphine 6-Glucuronide beta-glucuronidase  extracellular, periplasmatic | H2O + Morphine 6-Glucuronide -> D-glucuronate + H+ + Morphine | periplasm | - | - | -
Metronidazole Beta-D-Glucuronide beta-glucuronidase  extracellular, periplasmatic | H2O + Metronidazole Beta-D-Glucuronide -> D-glucuronate + Metronidazole | periplasm | - | - | -
Nisoldipine (M5) Glucuronide beta-glucuronidase  extracellular, periplasmatic | H2O + Nisoldipine (M5) Glucuronide -> D-glucuronate + H+ + Nisoldipine (M5) | periplasm | - | - | -
Norverapamil Glucuronide beta-glucuronidase  extracellular, periplasmatic | H2O + H+ + Norverapamil Glucuronide -> D-glucuronate + Norverapamil | periplasm | - | - | -
Nitrazepam Microbiota nitroreduction | 3 H+ + 3 NADPH + Nitrazepam, Benzalin, Neozepam <-> 7-Amino Nitrozepam + 2 H2O + 3 NADP+ | cytosol | - | 997875.3.1098.peg or 997875.3.3209.peg | -
N-Hydroxylated Phenacetin Glucuronide beta-glucuronidase  extracellular, periplasmatic | N-Hydroxylated Phenacetin Glucuronide + H2O -> N-Hydroxylated Phenacetin + D-glucuronate | periplasm | - | - | -
O-Desmethylepigalantamine Glucuronide beta-glucuronidase  extracellular, periplasmatic | H2O + O-Desmethylepigalantamine Glucuronide -> D-glucuronate + O-Desmethylepigalantamine | periplasm | - | - | -
O-Desmethylgalantamine Glucuronide beta-glucuronidase  extracellular, periplasmatic | H2O + O-Desmethylgalantamine Glucuronide -> D-glucuronate + O-Desmethylgalantamine | periplasm | - | - | -
Etravarine Monohydroxylated Glucuronide (M7) beta-glucuronidase  extracellular, periplasmatic | H2O + Etravarine Monohydroxylated Glucuronide (M7) -> D-glucuronate + H+ + Etravarine Monohydroxylated (M1, M2, M3) | periplasm | - | - | -
Phenobarbital O-Glucuronide beta-glucuronidase  extracellular, periplasmatic | H2O + Phenobarbital O-Glucuronide -> D-glucuronate + P-Hydroxyphenobarbital | periplasm | - | - | -
3-(3-hydroxyphenyl)propionate glucuronide beta-glucuronidase  extracellular, periplasmatic | H2O + 3-(3-Hydroxyphenyl)Propionate Glucuronide -> D-glucuronate + p-hydroxyphenylpropionic acid | periplasm | - | - | -
Phenacetin Glucuronide beta-glucuronidase  extracellular, periplasmatic | H2O + Phenacetin Glucuronide -> N-Hydroxylated Phenacetin + D-glucuronate | periplasm | - | - | -
Probenecid Acyl Beta-D-Glucuronide beta-glucuronidase  extracellular, periplasmatic | H2O + Probenecid Acyl Beta-D-Glucuronide -> D-glucuronate + H+ + Probenecid | periplasm | - | - | -
Prontosil Glucuronide beta-glucuronidase  extracellular, periplasmatic | H2O + Prontosil Glucuronide -> D-glucuronate + Prontosil | periplasm | - | - | -
Propranolol Glucuronide beta-glucuronidase  extracellular, periplasmatic | H2O + Propranolol Glucuronide -> D-glucuronate + Propranolol | periplasm | - | - | -
Paroxetine Mii Glucuronide beta-glucuronidase  extracellular, periplasmatic | H2O + Paroxetine Mii Glucuronide -> D-glucuronate + H+ + Paroxetine Mii | periplasm | - | - | -
Paroxetine Mi Glucuronide beta-glucuronidase  extracellular, periplasmatic | H2O + Paroxetine Mi Glucuronide -> D-glucuronate + H+ + Paroxetine Mi | periplasm | - | - | -
pitavastatin-glucuronide beta-glucuronidase  extracellular, periplasmatic | 2 H2O + pitavastatin-glucuronide -> 2 D-glucuronate + 2 H+ + pitavastatin | periplasm | - | - | -
pravastatin glucuronide beta-glucuronidase  extracellular, periplasmatic | H2O + pravastatin glucuronide -> D-glucuronate + pravastatin | periplasm | - | - | -
Pyrimidine-Nucleoside Phosphorylase (Brivudine) | 2 Brivudine + O2 + 2 phosphate -> 2 (E)-5-(2-Bromovinyl)Uracil + 2 alpha-D-Ribose 1-phosphate | cytosol | - | 997875.3.4708_17.peg | -
Pyrimidine-Nucleoside Phosphorylase (Sorivudine) | phosphate + Sorivudine -> (E)-5-(2-Bromovinyl)Uracil + alpha-D-Ribose 1-phosphate | cytosol | - | 997875.3.4708_17.peg | -
Lactam N-Glucuronide Of R406 beta-glucuronidase  extracellular, periplasmatic | H2O + Lactam N-Glucuronide Of R406 -> D-glucuronate + H+ + R406 | periplasm | - | - | -
Glucuronide R529 beta-glucuronidase  extracellular, periplasmatic | H2O + Glucuronide R529 -> D-glucuronate + H+ + R529 | periplasm | - | - | -
Regorafenib-glucuronide beta-glucuronidase  extracellular, periplasmatic | H2O + regorafenib-N-ß-glucuronide -> D-glucuronate + H+ + Regorafenib | periplasm | - | - | -
Repaglinide Acyl-Beta-D-Glucuronide beta-glucuronidase  extracellular, periplasmatic | H2O + Repaglinide Acyl-Beta-D-Glucuronide -> D-glucuronate + H+ + Repaglinide | periplasm | - | - | -
SKF 104557 Carbamyl Glucuronide beta-glucuronidase  extracellular, periplasmatic | H2O + SKF 104557 Carbamyl Glucuronide -> CO2 + D-glucuronate + H+ + SKF 104557 (N-Despropyl Ropinirole) | periplasm | - | - | -
SKF 96990 Glucuronide beta-glucuronidase  extracellular, periplasmatic | H2O + SKF 96990 Glucuronide -> D-glucuronate + SKF 96990 | periplasm | - | - | -
SKF 89124 Glucuronide beta-glucuronidase  extracellular, periplasmatic | H2O + SKF 89124 Glucuronide -> D-glucuronate + Hydroxy Ropinirole | periplasm | - | - | -
rosuvastatin-glucuronide beta-glucuronidase  extracellular, periplasmatic | 2 H2O + rosuvastatin-glucuronide -> 2 D-glucuronate + 2 H+ + rosuvastatin | periplasm | - | - | -
R-6-Hydroxywarfarin Glucuronate beta-glucuronidase  extracellular, periplasmatic | R-6-Hydroxywarfarin Glucuronate + H2O -> R-6-Hydroxywarfarin + D-glucuronate + 2 H+ | periplasm | - | - | -
R-7-Hydroxy Warfarin Glucuronate beta-glucuronidase  extracellular, periplasmatic | R-7-Hydroxy Warfarin Glucuronate + H2O -> R-7-Hydroxywarfarin + D-glucuronate + 2 H+ | periplasm | - | - | -
R-8-Hydroxywarfarin Glucuronate beta-glucuronidase  extracellular, periplasmatic | R-8-Hydroxywarfarin Glucuronate + H2O -> R-8-Hydroxywarfarin + D-glucuronate + 2 H+ | periplasm | - | - | -
SCH 488128 beta-glucuronidase  extracellular, periplasmatic | H2O + SCH 488128 -> Ezetimibe + D-glucuronate | periplasm | - | - | -
SCH 57871 Glucuronide beta-glucuronidase  extracellular, periplasmatic | H2O + SCH 57871 Glucuronide -> D-glucuronate + SCH 57871 | periplasm | - | - | -
Nw 1689 Acyl Glucuronide beta-glucuronidase  extracellular, periplasmatic | H2O + Nw 1689 Acyl Glucuronide -> D-glucuronate + H+ + Nw 1689 (N-Dealkylated Safinamide) | periplasm | - | - | -
Sulfathiazole Glucuronide beta-glucuronidase  extracellular, periplasmatic | H2O + Sulfathiazole Glucuronide -> D-glucuronate + Sulfathiazole | periplasm | - | - | -
simvastatin-acyl-glucuronide beta-glucuronidase  extracellular, periplasmatic | H2O + simvastatin-acyl-glucuronide -> D-glucuronate + H+ + simvastatin dihydroxy acid form | periplasm | - | - | -
2-Sulfamoylacetylphenol Glucuronide beta-glucuronidase  extracellular, periplasmatic | H2O + 2-Sulfamoylacetylphenol Glucuronide -> D-glucuronate + H+ + 2-Sulfamoylacetylphenol | periplasm | - | - | -
SN38 glucuronide beta-glucuronidase  extracellular, periplasmatic | H2O + SN38 glucuronide -> D-glucuronate + H+ + SN-38 | periplasm | - | - | -
Sulfinpyrazone Glucuronide beta-glucuronidase  extracellular, periplasmatic | H2O + Sulfinpyrazone Glucuronide -> D-glucuronate + Sulfinpyrazone | periplasm | - | - | -
Sulfinpyrazone Sulfone Glucuronide beta-glucuronidase  extracellular, periplasmatic | H2O + Sulfinpyrazone Sulfone Glucuronide -> D-glucuronate + Sulfinpyrazone Sulfone | periplasm | - | - | -
Sitagliptin M3 (Ether Glucuronide Conjugate Of A Hydroxylated Derivative) beta-glucuronidase  extracellular, periplasmatic | H2O + Sitagliptin M3 (Ether Glucuronide Conjugate Of A Hydroxylated Derivative) -> D-glucuronate + Sitagliptin | periplasm | - | - | -
Sitagliptin M4 (N-Carbomyl Glucuronide Conjugate) beta-glucuronidase  extracellular, periplasmatic | H2O + H+ + Sitagliptin M4 (N-Carbomyl Glucuronide Conjugate) -> CO2 + D-glucuronate + Sitagliptin | periplasm | - | - | -
S-4-Hydroxywarfarin Glucuronate beta-glucuronidase  extracellular, periplasmatic | S-4-Hydroxywarfarin Glucuronate + H2O -> S-4-Hydroxywarfarin + D-glucuronate + 2 H+ | periplasm | - | - | -
S-6-Hydroxywarfarin Glucuronate beta-glucuronidase  extracellular, periplasmatic | S-6-Hydroxywarfarin Glucuronate + H2O -> S-6-Hydroxywarfarin + D-glucuronate + 2 H+ | periplasm | - | - | -
N-(2-Methyl-3-Chlorophenyl)-Anthranilic Acid beta-glucuronidase  extracellular, periplasmatic | H2O + N-(2-Methyl-3-Chlorophenyl)-Anthranilic Acid -> D-glucuronate + H+ + Tolfenamic Acid | periplasm | - | - | -
Troglitazone Glucuronide beta-glucuronidase  extracellular, periplasmatic | H2O + Troglitazone Glucuronide -> D-glucuronate + Troglitazone | periplasm | - | - | -
N-(2-Hydroxymethyl-3-Chlorophenyl)-Anthranilic Acid beta-glucuronidase  extracellular, periplasmatic | H2O + N-(2-Hydroxymethyl-3-Chlorophenyl)-Anthranilic Acid -> D-glucuronate + H+ + Tolfenamic Acid 2 | periplasm | - | - | -
N-(2-Hydroxymethyl-3-Chloro-4-Hydroxyphenyl)-Anthranilic Acid beta-glucuronidase  extracellular, periplasmatic | H2O + N-(2-Hydroxymethyl-3-Chloro-4-Hydroxyphenyl)-Anthranilic Acid -> D-glucuronate + H+ + Tolfenamic Acid 2A | periplasm | - | - | -
N-(2-Formyl-3-Chlorophenyl) Anthranilic Acid beta-glucuronidase  extracellular, periplasmatic | H2O + N-(2-Formyl-3-Chlorophenyl) Anthranilic Acid -> D-glucuronate + H+ + Tolfenamic Acid 3 | periplasm | - | - | -
Tolfenamic Acid M4A beta-glucuronidase  extracellular, periplasmatic | H2O + Tolfenamic Acid M4A -> D-glucuronate + H+ + Tolfenamic Acid 1A | periplasm | - | - | -
N-(2-Methyl-3- Chloro-4-Hydroxyphenyl)-Anthranilic Acid beta-glucuronidase  extracellular, periplasmatic | H2O + N-(2-Methyl-3- Chloro-4-Hydroxyphenyl)-Anthranilic Acid -> D-glucuronate + H+ + Tolfenamic Acid 1A | periplasm | - | - | -
Tolfenamic Acid M5A beta-glucuronidase  extracellular, periplasmatic | H2O + Tolfenamic Acid M5A -> D-glucuronate + Tolfenamic Acid 1B | periplasm | - | - | -
Tolfenamic Acid M5B beta-glucuronidase  extracellular, periplasmatic | H2O + Tolfenamic Acid M5B -> D-glucuronate + N-(2-Methyl-3-Chloro-5-Hydroxyphenyl)-Anthranilic Acid | periplasm | - | - | -
N-(2-Methyl-3-Chloro-5-Hydroxyphenyl)-Anthranilic Acid beta-glucuronidase  extracellular, periplasmatic | H2O + N-(2-Methyl-3-Chloro-5-Hydroxyphenyl)-Anthranilic Acid -> D-glucuronate + H+ + Tolfenamic Acid 1B | periplasm | - | - | -
N-(2-Carboxy-3-Chlorophenyl)-Anthranilic Acid beta-glucuronidase  extracellular, periplasmatic | H2O + N-(2-Carboxy-3-Chlorophenyl)-Anthranilic Acid -> D-glucuronate + H+ + Tolfenamic Acid 4 | periplasm | - | - | -
N-(2-Methyl-3-Chloro-4-Metoxyphenyl)-Anthranilic Acid beta-glucuronidase  extracellular, periplasmatic | H2O + N-(2-Methyl-3-Chloro-4-Metoxyphenyl)-Anthranilic Acid -> D-glucuronate + H+ + Tolfenamic Acid 1X | periplasm | - | - | -
Telmisartan Glucuronide beta-glucuronidase  extracellular, periplasmatic | H2O + Telmisartan Glucuronide -> D-glucuronate + H+ + Telmisartan | periplasm | - | - | -
Tolcapone N-Acetyl Amino Glucuronide beta-glucuronidase  extracellular, periplasmatic | H2O + Tolcapone N-Acetyl Amino Glucuronide -> D-glucuronate + Tolcapone N-Acetyl Amino Metabolite | periplasm | - | - | -
Tolcapone Amine Glucuronide beta-glucuronidase  extracellular, periplasmatic | H2O + Tolcapone Amine Glucuronide -> D-glucuronate + Tolcapone Amine Derivative | periplasm | - | - | -
Tolcapone 3-Beta-D-Glucuronide beta-glucuronidase  extracellular, periplasmatic | H2O + Tolcapone 3-Beta-D-Glucuronide -> D-glucuronate + Tolcapone | periplasm | - | - | -
Tempol 1-O-Glucuronide And 4-O-Glucoside beta-glucuronidase  extracellular, periplasmatic | H2O + Tempol 1-O-Glucuronide And 4-O-Glucoside -> D-glucuronate + H+ + Tempol 4-O-Glucoside | periplasm | - | - | -
Tempol 4-O-Glucuronide beta-glucuronidase  extracellular, periplasmatic | H2O + Tempol 4-O-Glucuronide -> D-glucuronate + H+ + Tempol Hydroxylamine | periplasm | - | - | -
thiomethyl-sulphoxide-acetaminophen-glucuronide beta-glucuronidase  extracellular, periplasmatic | H2O + thiomethyl-sulphoxide-acetaminophen-glucuronide -> D-glucuronate + thiomethyl-sulphoxide-conjugate-acetaminophen | periplasm | - | - | -
Eltrombopag M3 (Glucuronide Conjugate) beta-glucuronidase  extracellular, periplasmatic | 2 S-Adenosyl-L-homocysteine [cytosol] + Eltrombopag M3 (Glucuronide Conjugate) [periplasm] + 4 H+ [cytosol] + 2 NADH [cytosol] -> 2 S-Adenosyl-L-methionine [cytosol] + D-glucuronate [periplasm] + 2 NAD+ [cytosol] + Sb-611855 (Intermediate Of M3) [periplasm] | several | - | - | -
glucuronide-conjugate of 3-methoxy-acetaminophen beta-glucuronidase  extracellular, periplasmatic | S-Adenosyl-L-methionine [cytosol] + glucuronide-conjugate of 3-methoxy-acetaminophen [periplasm] + H2O [periplasm] -> 3-methoxy-acetaminophen [periplasm] + S-Adenosyl-L-homocysteine [cytosol] + D-glucuronate [periplasm] + H+ [periplasm] | several | - | - | -

Genes: 997875.3.1098.peg, 997875.3.3209.peg, 997875.3.655.peg, 997875.3.4708_17.peg

Subsystem: Drug metabolism